# Ribosome - Bacillus atrophaeus
KEGG pathway bae03010
Organism: Bacillus atrophaeus (Prokaryotes > Bacteria > Bacilli > Bacillus)
The steps and any description are KEGG's general ones. This genome's genes are matched to them by orthology.
Class: Genetic Information Processing > Translation

[Genes]
- rpsA (BATR1942_09320): 30S ribosomal protein S1 [K02945]
- rpsB (BATR1942_06045): 30S ribosomal protein S2 [K02967]
- rpsC (BATR1942_19220): 30S ribosomal protein S3 [K02982]
- rpsD (BATR1942_12565): 30S ribosomal protein S4 [K02986]
- rpsE (BATR1942_19275): 30S ribosomal protein S5 [K02988]
- rpsF (BATR1942_18530): 30S ribosomal protein S6 [K02990]
- BATR1942_19165: 30S ribosomal protein S7 [K02992]
- rpsH (BATR1942_19260): 30S ribosomal protein S8 [K02994]
- rpsI (BATR1942_19365): 30S ribosomal protein S9 [K02996]
- rpsJ (BATR1942_19185): 30S ribosomal protein S10 [K02946]
- BATR1942_19325: 30S ribosomal protein S11 [K02948]
- rpsL (BATR1942_19160): 30S ribosomal protein S12 [K02950]
- rpsM (BATR1942_19320): 30S ribosomal protein S13 [K02952]
- rpsN (BATR1942_19255): 30S ribosomal protein S14 [K02954]
- rpsN (BATR1942_02025): 30S ribosomal protein S14 [K02954]
- rpsO (BATR1942_06145): 30S ribosomal protein S15 [K02956]
- rpsP (BATR1942_05785): 30S ribosomal protein S16 [K02959]
- rpsQ (BATR1942_19235): 30S ribosomal protein S17 [K02961]
- rpsR (BATR1942_18520): 30S ribosomal protein S18 [K02963]
- rpsS (BATR1942_19210): 30S ribosomal protein S19 [K02965]
- rpsT (BATR1942_11085): 30S ribosomal protein S20 [K02968]
- rpsU (BATR1942_11015): 30S ribosomal protein S21 [K02970]
- rplA (BATR1942_19125): 50S ribosomal protein L1 [K02863]
- rplB (BATR1942_19205): 50S ribosomal protein L2 [K02886]
- rplC (BATR1942_19190): 50S ribosomal protein L3 [K02906]
- rplD (BATR1942_19195): 50S ribosomal protein L4 [K02926]
- rplE (BATR1942_19250): 50S ribosomal protein L5 [K02931]
- rplF (BATR1942_19265): 50S ribosomal protein L6 [K02933]
- rplL (BATR1942_19135): 50S ribosomal protein L7/L12 [K02935]
- rplI (BATR1942_18345): 50S ribosomal protein L9 [K02939]
- rplJ (BATR1942_19130): 50S ribosomal protein L10 [K02864]
- rplK (BATR1942_19120): 50S ribosomal protein L11 [K02867]
- rplM (BATR1942_19360): 50S ribosomal protein L13 [K02871]
- BATR1942_19240: 50S ribosomal protein L14 [K02874]
- rplO (BATR1942_19285): 50S ribosomal protein L15 [K02876]
- rplP (BATR1942_19225): 50S ribosomal protein L16 [K02878]
- rplQ (BATR1942_19335): 50S ribosomal protein L17 [K02879]
- rplR (BATR1942_19270): 50S ribosomal protein L18 [K02881]
- rplS (BATR1942_05810): 50S ribosomal protein L19 [K02884]
- rplT (BATR1942_12205): 50S ribosomal protein L20 [K02887]
- rplU (BATR1942_11745): 50S ribosomal protein L21 [K02888]
- rplV (BATR1942_19215): 50S ribosomal protein L22 [K02890]
- rplW (BATR1942_19200): 50S ribosomal protein L23 [K02892]
- rplX (BATR1942_19245): 50S ribosomal protein L24 [K02895]
- BATR1942_18870: 50S ribosomal protein L25/general stress protein Ctc [K02897]
- rpmA (BATR1942_11735): 50S ribosomal protein L27 [K02899]
- rpmB (BATR1942_05705): 50S ribosomal protein L28 [K02902]
- BATR1942_19230: 50S ribosomal protein L29 [K02904]
- rpmD (BATR1942_19280): 50S ribosomal protein L30 [K02907]
- rpmE2 (BATR1942_13145): 50S ribosomal protein L31 type B [K02909]
- rpmE (BATR1942_16495): 50S ribosomal protein L31 [K02909]
- rpmF (BATR1942_05330): 50S ribosomal protein L32 [K02911]
- rpmG (BATR1942_19105): 50S ribosomal protein L33 [K02913]
- rpmG (BATR1942_10225): 50S ribosomal protein L33 [K02913]
- rpmG (BATR1942_10765): 50S ribosomal protein L33 [K02913]
- BATR1942_18610: ribosomal protein L34 [K02914]
- rpmI (BATR1942_12210): 50S ribosomal protein L35 [K02916]
- rpmJ (BATR1942_19315): 50S ribosomal protein L36 [K02919]
- BATR1942_19155: putative ribosomal protein L7Ae-like protein [K07590]
- BATR1942_r21331: 16S ribosomal RNA [K01977]
- BATR1942_r21343: 16S ribosomal RNA [K01977]
- BATR1942_r21341: 16S ribosomal RNA [K01977]
- BATR1942_r21339: 16S ribosomal RNA [K01977]
- BATR1942_r21337: 16S ribosomal RNA [K01977]
- BATR1942_r21335: 16S ribosomal RNA [K01977]
- BATR1942_r21333: 16S ribosomal RNA [K01977]
- BATR1942_r21345: 23S ribosomal RNA [K01980]
- BATR1942_r21353: 23S ribosomal RNA [K01980]
- BATR1942_r21351: 23S ribosomal RNA [K01980]
- BATR1942_r21347: 23S ribosomal RNA [K01980]
- BATR1942_r21355: 23S ribosomal RNA [K01980]
- BATR1942_r21349: 23S ribosomal RNA [K01980]
- BATR1942_r21357: 23S ribosomal RNA [K01980]
- BATR1942_r21317: 5S ribosomal RNA [K01985]
- BATR1942_r21327: 5S ribosomal RNA [K01985]
- BATR1942_r21321: 5S ribosomal RNA [K01985]
- BATR1942_r21329: 5S ribosomal RNA [K01985]
- BATR1942_r21325: 5S ribosomal RNA [K01985]
- BATR1942_r21323: 5S ribosomal RNA [K01985]
- BATR1942_r21319: 5S ribosomal RNA [K01985]
